Organism: Setaria viridis
Source: MapMan bin assignment (PLAZA 5.0)

Genes assigned to this bin (1):
- LOC117838336 (probable ubiquitin conjugation factor E4)

MapMan bin: Protein homeostasis > ubiquitin-proteasome system > membrane-associated protein degradation > ER-associated protein degradation (ERAD) > substrate processing > E4 multiubiquitination enzyme (UFD2)
Identifier: 19.2.4.2.3.1
Parent bin: Protein homeostasis > ubiquitin-proteasome system > membrane-associated protein degradation > ER-associated protein degradation (ERAD) > substrate processing
